MapMan bin: RNA processing > organelle machinery > pre-mRNA splicing > mitochondrial RNA splicing > group-II intron splicing > trans-splicing factor (OTP43)
Species: Lolium perenne
Database: MapMan bin assignment (PLAZA 5.0)
Identifier: 16.11.4.2.1.6
Parent bin: RNA processing > organelle machinery > pre-mRNA splicing > mitochondrial RNA splicing > group-II intron splicing

Genes assigned to this bin (1):
- V3.Lp_chr6_0G13508
